Amino acid biosynthesis

Organism: Sorghum bicolor
Source: Plant Reactome R-SBI-5655122; GO: amino acid biosynthetic process (GO:0008652)

Inferred computationally, by protein orthology, from the curated rice pathway; names of forms and residue numbers follow that pathway's proteins.

Part of: Amino acid metabolism
Sub-pathways:
- Alanine biosynthesis III
- Beta-alanine biosynthesis I
- Beta-alanine biosynthesis II
- Beta-alanine biosynthesis III
- Arginine biosynthesis
- Arginine biosynthesis II (acetyl cycle)
- Arginine degradation
- Asparagine biosynthesis
- Asparagine biosynthesis III
- Aspartate biosynthesis I
- Canavanine biosynthesis
- Citrulline biosynthesis
- Cysteine biosynthesis I
- Glutamate biosynthesis I
- Glutamate biosynthesis IV
- Glutamate biosynthesis V
- Glutamine biosynthesis I
- Glycine biosynthesis I
- Histidine biosynthesis I
- Homocysteine biosynthesis
- Homoserine biosynthesis
- Isoleucine biosynthesis from threonine
- Leucine biosynthesis
- Lysine biosynthesis I
- Lysine biosynthesis II
- Lysine biosynthesis VI
- Methionine biosynthesis II
- Ornithine biosynthesis
- Phenylalanine biosynthesis I
- Tryptophan biosynthesis
- Proline biosynthesis I
- Proline biosynthesis V (from arginine)
- Threonine biosynthesis from homoserine
- Valine biosynthesis
- Chorismate biosynthesis
- Glycine betaine biosynthesis III

Participating genes (sub-pathways included) (159): LOC110429673, LOC110429691, LOC110430201, LOC110430248, LOC110430989, LOC110431479, LOC110431603, LOC110431692, LOC110431761, LOC110431942, LOC110432925, LOC110432933, LOC110433801, LOC110434374, LOC110434391, LOC110434544, LOC110434625, LOC110434826, LOC110435098, LOC110435496, LOC110435557, LOC110435565, LOC110435653, LOC110436275, LOC110436279, LOC110436381, LOC110436564, LOC110436769, LOC110436825, LOC110437410, LOC110437606, LOC8054323, LOC8054352, LOC8054931, LOC8055065, LOC8055379, LOC8055490, LOC8055629, LOC8056085, LOC8056265, LOC8056374, LOC8056475, LOC8056489, LOC8056510, LOC8056620, LOC8056874, LOC8057337, LOC8057404, LOC8057487, LOC8057977, LOC8058013, LOC8058116, LOC8058252, LOC8058459, LOC8058608, LOC8059069, LOC8059103, LOC8059172, LOC8059194, LOC8059342, LOC8059392, LOC8059783, LOC8060419, LOC8060683, LOC8060870, LOC8061103, LOC8062052, LOC8062211, LOC8062394, LOC8062907, LOC8063100, LOC8063180, LOC8063321, LOC8063333, LOC8063370, LOC8064048, LOC8064210, LOC8064642, LOC8065772, LOC8066036, LOC8066237, LOC8066978, LOC8067674, LOC8067797, LOC8068026, LOC8068458, LOC8068603, LOC8068612, LOC8068693, LOC8068868, LOC8068986, LOC8070125, LOC8071270, LOC8071409, LOC8071864, LOC8072387, LOC8073135, LOC8073153, LOC8073186, LOC8073199, LOC8073847, LOC8073861, LOC8073966, LOC8074533, LOC8074535, LOC8074568, LOC8074711, LOC8074729, LOC8074937, LOC8075118, LOC8075120, LOC8075256, LOC8075627, LOC8076121, LOC8076236, LOC8076670, LOC8076982, LOC8077116, LOC8077442, LOC8077626, LOC8077995, LOC8078226, LOC8079214, LOC8079243, LOC8080217, LOC8080609, LOC8080995, LOC8081331, LOC8081446, LOC8081475, LOC8081828, LOC8081887, LOC8081893, LOC8082416, LOC8083334, LOC8083366, LOC8083782, LOC8083916, LOC8084016, LOC8084050, LOC8084715, LOC8085012, LOC8085037, LOC8085102, LOC8085635, LOC8085673, LOC8085712, LOC8085818, LOC8085838, LOC8085903, LOC8085911, LOC8086129, LOC8086288, SORBI_3002G036000, SORBI_3002G374700, SORBI_3002G429000, SORBI_3004G132600, SORBI_3010G262466, gs